Sterol Biosynthesis in Entomoplasma somnilux ATCC 49194
Subsystem of EMBL GEMs Entomoplasma somnilux ATCC 49194, a genome-scale metabolic model of Entomoplasma somnilux ATCC 49194. It holds 3 reactions.
The model file names no subsystems; reactions are grouped by the subsystem or pathway that their identifiers have in BiGG, VMH, KEGG or MetaCyc, so a group may be only a fragment of its pathway.

1. Mevalonate kinase  ctp, EC 2.7.1.36
   CTP + R Mevalonate -> CDP + H+ + R 5 Phosphomevalonate  (cytosol)

2. Phosphomevalonate kinase, EC 2.7.4.2
   ATP + R 5 Phosphomevalonate -> ADP + R 5 Diphosphomevalonate  (cytosol)

3. Diphosphomevalonate decarboxylase, EC 4.1.1.33
   ATP + R 5 Diphosphomevalonate -> ADP + CO2 + Isopentenyl diphosphate + Phosphate  (cytosol)